Organism: Trichomonas vaginalis G3. Proteins placed by automatic annotation (unreviewed entries).

Other members. Genes: TVAG_056990 (A2EKA7), TVAG_337710 (A2EWL7)

Pathway: UMP biosynthesis via de novo pathway (pyrimidine metabolism) in Trichomonas vaginalis G3.
